Phosphotransferase system (PTS) - Shewanella halifaxensis
KEGG pathway shl02060
Organism: Shewanella halifaxensis (Prokaryotes > Bacteria > other Gammaproteobacteria > Shewanella)
The steps and any description are KEGG's general ones. This genome's genes are matched to them by orthology.
Class: Environmental Information Processing > Membrane transport

Interactions and regulation (reference wiring, genes placed by orthology)
Shal_2307 [ptsI] activates Shal_2306 [ptsH] by phosphorylation.
Shal_2306 [ptsH] activates Shal_2308 [crr] by phosphorylation.
Shal_2308 [crr] is linked to D-Glucose 6-phosphate (relation type not given).
Shal_2308 [crr] is linked to Maltose 6'-phosphate/D-Glucose 6-phosphate (relation type not given).
Shal_2308 [crr] is linked to Arbutin 6-phosphate/Salicin 6-phosphate/6-Phospho-beta-D-glucosyl-(1,4)-D-glucose (relation type not given).
Shal_2308 [crr] is linked to N-Acetylmuramic acid 6-phosphate (relation type not given).
Shal_2308 [crr] is linked to alpha,alpha'-Trehalose 6-phosphate (relation type not given).
D-Glucose is linked to Shal_2308 [crr] (relation type not given).
Maltose/D-Glucose is linked to Shal_2308 [crr] (relation type not given).
Shal_1068 [ptsP] activates Shal_3709 [ptsO] by phosphorylation.
Shal_3709 [ptsO] activates Shal_3707 [ptsN] by phosphorylation.
Arbutin/Salicin/Cellobiose is linked to Shal_2308 [crr] (relation type not given).
Nitrogen is linked to Shal_3707 [ptsN] (relation type not given).
alpha,alpha-Trehalose is linked to Shal_2308 [crr] (relation type not given).
N-Acetylmuramate is linked to Shal_2308 [crr] (relation type not given).

Genes
Shal_2307: phosphoenolpyruvate-protein phosphotransferase [K08483; EC 2.7.3.9]
Shal_2306: Phosphotransferase system, phosphocarrier protein HPr [K02784]
Shal_2308: PTS system, glucose subfamily, IIA subunit [K02777; EC 2.7.1.-]
Shal_1068: PTSINtr with GAF domain, PtsP [K08484; EC 2.7.3.9]
Shal_3709: Phosphotransferase system, phosphocarrier protein HPr [K08485]
Shal_3707: PTS IIA-like nitrogen-regulatory protein PtsN [K02806; EC 2.7.1.-]
